MapMan bin: External stimuli response > light > UV-A/blue light > cryptochrome-mediated photoperception
Species: Pisum sativum
Database: MapMan bin assignment (PLAZA 5.0)
Identifier: 26.1.2.1
Parent bin: External stimuli response > light > UV-A/blue light
Child terms with annotated genes: External stimuli response > light > UV-A/blue light > cryptochrome-mediated photoperception > cryptochrome photoreceptor (CRY) (4); External stimuli response > light > UV-A/blue light > cryptochrome-mediated photoperception > transcriptional regulator (CIB) (16); External stimuli response > light > UV-A/blue light > cryptochrome-mediated photoperception > cryptochrome-signalling inhibitor (BIC) (3)

External stimuli response > light > UV-A/blue light > cryptochrome-mediated photoperception > cryptochrome photoreceptor (CRY) (4):
- Psat2g072040
- Psat5g025080
- Psat6g105320
- Psat6g115280

External stimuli response > light > UV-A/blue light > cryptochrome-mediated photoperception > transcriptional regulator (CIB) (16):
- Psat1g037200
- Psat2g086920
- Psat2g115240
- Psat3g070440
- Psat3g150400
- Psat3g150440
- Psat4g054600
- Psat4g123480
- Psat4g133520
- Psat4g205040
- Psat5g003720
- Psat5g054400
- Psat6g016800
- Psat6g072520
- Psat7g038600
- Psat7g184240

External stimuli response > light > UV-A/blue light > cryptochrome-mediated photoperception > cryptochrome-signalling inhibitor (BIC) (3):
Psat3g033520 Psat5g257360 Psat6g081160
